Vesicle trafficking > post-Golgi trafficking > clathrin coated vesicle (CCV) machinery > TPLATE cargo co-adaptor complex > component EH
Magnolia biondii, MapMan bin assignment (PLAZA 5.0)

Identifier: 22.3.1.7.7
Parent bin: Vesicle trafficking > post-Golgi trafficking > clathrin coated vesicle (CCV) machinery > TPLATE cargo co-adaptor complex

Genes assigned to this bin (3):
- MBI05_g14363_MAGBIO
- MBI05_g33293_MAGBIO
- MBI08_g37961_MAGBIO
